Organism: Eutrema salsugineum
Source: PlantRegMap
Method: promoter motif matches that lie in conserved elements or pass the FunTFBS conservation filter

Targets with a functional binding site (FunTFBS) (7):
Thhalv10005196m.g, Thhalv10016504m.g, Thhalv10006840m.g, Thhalv10006846m.g, Thhalv10006785m.g, Thhalv10005819m.g, Thhalv10006355m.g

Targets with a motif in a conserved element (64):
Thhalv10001069m.g, Thhalv10001358m.g, Thhalv10001778m.g, Thhalv10002387m.g, Thhalv10002435m.g, Thhalv10003632m.g, Thhalv10003644m.g, Thhalv10003881m.g, Thhalv10003966m.g, Thhalv10004249m.g, Thhalv10004645m.g, Thhalv10004924m.g, Thhalv10005300m.g, Thhalv10005537m.g, Thhalv10006093m.g, Thhalv10006337m.g, Thhalv10006800m.g, Thhalv10007445m.g, Thhalv10007678m.g, Thhalv10008494m.g, Thhalv10009808m.g, Thhalv10010106m.g, Thhalv10011305m.g, Thhalv10012449m.g, Thhalv10013682m.g,
Thhalv10013692m.g, Thhalv10016088m.g, Thhalv10016172m.g, Thhalv10016259m.g, Thhalv10016427m.g, Thhalv10016839m.g, Thhalv10017374m.g, Thhalv10017386m.g, Thhalv10018018m.g, Thhalv10018092m.g, Thhalv10018400m.g, Thhalv10019068m.g, Thhalv10020057m.g, Thhalv10020108m.g, Thhalv10021331m.g, Thhalv10021546m.g, Thhalv10021804m.g, Thhalv10021991m.g, Thhalv10022047m.g, Thhalv10022253m.g, Thhalv10022304m.g, Thhalv10022442m.g, Thhalv10023361m.g, Thhalv10024572m.g, Thhalv10024967m.g,
Thhalv10025574m.g, Thhalv10025583m.g, Thhalv10026029m.g, Thhalv10026213m.g, Thhalv10026536m.g, Thhalv10026581m.g, Thhalv10026635m.g, Thhalv10027289m.g, Thhalv10027463m.g, Thhalv10027593m.g, Thhalv10027947m.g, Thhalv10028325m.g, Thhalv10028404m.g, Thhalv10028678m.g

Regulon: Thhalv10010460m.g targets
